Exchange/demand reaction in Lactobacillus mindensis DSM 14500
Subsystem of AGORA2 Lactobacillus mindensis DSM 14500, a genome-scale metabolic model of Lactobacillus mindensis DSM 14500, version 2.01. It holds 131 reactions and 112 genes.
Reactions are grouped by the subsystem they have in other AGORA2 strains.

1. Demand for ATP, Cytosolic
   ATP + Water => ADP + proton + hydrogenphosphate  (cytoplasm)

2. DNA replication
   => DNA replication  (cytoplasm)
   Genes: FD29_RS01655 and FD29_RS01140 and FD29_RS00600 and FD29_RS09430 and FD29_RS05115 and FD29_RS00940 and FD29_RS00945 and FD29_RS01625 and FD29_RS02910 and FD29_RS10015 and (FD29_RS01195 or FD29_RS00045 or FD29_RS03520) and unknown gene and FD29_RS00990 and FD29_RS01145 and FD29_RS09985 and FD29_RS01640 and FD29_RS01660 and unknown gene and FD29_RS09425 and FD29_RS01635 and FD29_RS01090 and FD29_RS02260 and FD29_RS01825

3. Protein biosynthesis
   => Protein biosynthesis  (cytoplasm)
   Genes: FD29_RS06610 and FD29_RS00570 and FD29_RS06600 and (FD29_RS09255 or FD29_RS05090) and FD29_RS03090 and FD29_RS01790 and FD29_RS06585 and FD29_RS06635 and FD29_RS04260 and FD29_RS06630 and FD29_RS03085 and FD29_RS10040 and FD29_RS02985 and FD29_RS09055 and FD29_RS06550 and FD29_RS06670 and FD29_RS01620 and (FD29_RS09260 or FD29_RS05095) and (FD29_RS11310 or FD29_RS11210) and FD29_RS01630 and FD29_RS06675 and FD29_RS08155 and FD29_RS06475 and FD29_RS02320 and FD29_RS10045 and FD29_RS06660 and FD29_RS06155 and FD29_RS06645 and FD29_RS00200 and (FD29_RS06650 or FD29_RS06865) and FD29_RS01995 and FD29_RS10035 and FD29_RS06745 and FD29_RS04130 and FD29_RS06740 and unknown gene and FD29_RS10085 and FD29_RS02270 and FD29_RS06605 and FD29_RS06500 and FD29_RS09405 and FD29_RS06615 and FD29_RS06555 and FD29_RS02975 and FD29_RS10080 and FD29_RS06705 and FD29_RS06640 and FD29_RS06625 and FD29_RS06665 and FD29_RS08250 and FD29_RS06655 and FD29_RS06620 and FD29_RS06170 and FD29_RS06680 and FD29_RS00260 and FD29_RS01605 and unknown gene and FD29_RS09415 and unknown gene and FD29_RS02905 and FD29_RS06715 and FD29_RS01665 and FD29_RS06700 and FD29_RS06320 and FD29_RS09060 and FD29_RS00085 and FD29_RS05365 and FD29_RS01975 and FD29_RS06590 and FD29_RS08325 and FD29_RS11270 and FD29_RS06595 and FD29_RS09410 and FD29_RS05110 and FD29_RS02265 and FD29_RS00265 and FD29_RS02110

4. RNA transcription
   => RNA transcription  (cytoplasm)
   Genes: FD29_RS01350 and FD29_RS06710 and unknown gene and FD29_RS06160 and FD29_RS01820 and FD29_RS06535 and FD29_RS01670 and FD29_RS06530 and FD29_RS01075 and FD29_RS01335 and FD29_RS00605 and unknown gene and FD29_RS00035

Boundary reactions, cytoplasm, leaves the system: 2-(Hydroxymethyl)phenol; 4-Hydroxy-benzyl alcohol; 5-deoxyribose; Hydroquinone; L-homocysteine.

Boundary reactions, cytoplasm, both ways: 4,5-dihydroxy-2,3-pentanedione; Produced biomass; Peptidoglycan polymer (n-1 subunits).

Boundary reactions, extracellular, both ways: meso-2,6-Diaminoheptanedioate; 4-hydroxybenzoate; L-cysteate(1-); Acetate; Acetaldehyde; N-acetyl-D-glucosamine; L-alanine; L-alanyl-L-aspartate; L-alanyl-L-glutamine; L-alanyl-L-glutamate; L-alanylglycine; L-alanyl-L-histidine; L-alanyl-L-leucine; L-alanyl-L-threonine; Allantoin; Arbutin; L-arginine; Arsenobetaine; L-asparagine; butanesulfonate; calcium(2+); Cadmium; cellobiose; L-cysteinylglycine; Chloride; Carbon dioxide; Co2+; cytosine; crotonobetaine; Cu2+; 2-deoxy-D-ribose; ethanesulfonate; Ethanol; Fe2+; Fe3+; Folate; Formate; D-Fructose; D-Galactose; galactitol; D-Glucosamine; gamma-butyrobetaine; D-glucose; L-glutamine; L-glutamate; Glycyl-L-asparagine; Glycyl-L-aspartate; glycine betaine; Glycerol; Glycerol 3-phosphate; Gly-Cys; Glycyl-L-glutamine; Glycyl-L-glutamate; Glycylleucine; Glycyl-L-methionine; Glycylphenylalanine; Glycylproline; Glycyl-L-tyrosine; Guanosine; proton; Water; hexanesulfonate; Hg2+; L-histidine; Hypoxanthine; L-isoleucine; Isethionic acid; potassium; D-lactate; L-lactate; L-leucine; L-lysine; Maltose; D-Mannose; D-Methionine; L-methionine; L-methionyl-L-alanine; L-methionine-R-sulfoxide; L-Methionine Sulfoxide; magnesium; Mn2+; D-Mannitol; 3-(n-Morpholino)Propanesulfonic Acid; Menaquinone 7; methanesulfonate; Sodium; Nicotinate; Ammonium; O2; octadecanoate (n-C18:0); Ornithine; Lead; L-phenylalanine; Protoheme; hydrogenphosphate; (R)-Pantothenate; Diphosphate; L-proline; D-ribose; Riboflavin; Salicin; D-glucitol; L-serine; Siroheme; sulfate; Spermidine; Succinate; Sucrose; sulfoacetate; Taurine; Thiamin; Trehalose; L-tryptophan; L-tyrosine; uracil; L-valine; Xanthine; aldehydo-D-xylose; Zinc.